L-leucine degradation in Pyrenophora seminiperda CCB06

Class: Amino-acid degradation. Proteins placed by automatic annotation (unreviewed entries).

Sub-pathway: (S)-3-hydroxy-3-methylglutaryl-CoA from 3-isovaleryl-CoA
Step 2 of 3: methylcrotonoyl-CoA carboxylase (EC 6.4.1.4). Genes: GMOD_00006409 (A0A3M7M4Z2)
  3-methylbut-2-enoyl-CoA + hydrogencarbonate + ATP = 3-methyl-(2E)-glutaconyl-CoA + ADP + phosphate + H(+) [RHEA:13589]
